Fatty acid elongation - Rissa tridactyla (black-legged kittiwake)
KEGG pathway rtd00062
Organism: Rissa tridactyla (black-legged kittiwake) (Eukaryotes > Animals > Birds > other Neoaves)
Genes are placed on KEGG's reference pathway by orthology. The organism may not use every step.
Class: Metabolism > Lipid metabolism

Fatty acid elongation in mitochondria (module M00085, complete in this genome):
(1) Acyl-CoA + Acetyl-CoA => 3-Oxoacyl-CoA. Acyl-CoA + Acetyl-CoA <=> CoA + 3-Oxoacyl-CoA (R00391, EC 2.3.1.16). Catalysed by acetyl-CoA acyltransferase 2: 128902111, 128902953; acetyl-CoA acyltransferase: HADHB (128906714).
(2) 3-Oxoacyl-CoA <=> (3S)-3-Hydroxyacyl-CoA. (3S)-3-Hydroxyacyl-CoA + NAD+ <=> 3-Oxoacyl-CoA + NADH + H+ (R01778, EC 1.1.1.211, 1.1.1.35). Catalysed by 3-hydroxyacyl-CoA dehydrogenase: HADH (128910492); enoyl-CoA hydratase / long-chain 3-hydroxyacyl-CoA dehydrogenase: HADHA (128906713).
(3) (3S)-3-Hydroxyacyl-CoA <=> trans-2,3-Dehydroacyl-CoA. (3S)-3-Hydroxyacyl-CoA <=> trans-2,3-Dehydroacyl-CoA + H2O (R02685, EC 4.2.1.17). Catalysed by enoyl-CoA hydratase: ECHS1 (128910994); enoyl-CoA hydratase / long-chain 3-hydroxyacyl-CoA dehydrogenase: HADHA.
(4) trans-2,3-Dehydroacyl-CoA => Acyl-CoA. Acyl-CoA + NADP+ <=> trans-2,3-Dehydroacyl-CoA + NADPH + H+ (R07162, EC 1.3.1.38). Catalysed by mitochondrial enoyl-[acyl-carrier protein] reductase / trans-2-enoyl-CoA reductase: MECR (128918982).
(5) From the substrate of step 1: Butanoyl-CoA + Acetyl-CoA => 3-Oxohexanoyl-CoA. Acetyl-CoA + Butanoyl-CoA <=> CoA + 3-Oxohexanoyl-CoA (R01177, EC 2.3.1.16). Catalysed by acetyl-CoA acyltransferase 2: 128902111, 128902953; acetyl-CoA acyltransferase: HADHB.
(6) 3-Oxohexanoyl-CoA <=> (S)-Hydroxyhexanoyl-CoA. (S)-Hydroxyhexanoyl-CoA + NAD+ <=> 3-Oxohexanoyl-CoA + NADH + H+ (R04748, EC 1.1.1.211, 1.1.1.35). Catalysed by 3-hydroxyacyl-CoA dehydrogenase: HADH; enoyl-CoA hydratase / long-chain 3-hydroxyacyl-CoA dehydrogenase: HADHA.
(7) (S)-Hydroxyhexanoyl-CoA <=> trans-Hex-2-enoyl-CoA. (S)-Hydroxyhexanoyl-CoA <=> trans-Hex-2-enoyl-CoA + H2O (R04749, EC 4.2.1.17). Catalysed by enoyl-CoA hydratase: ECHS1; enoyl-CoA hydratase / long-chain 3-hydroxyacyl-CoA dehydrogenase: HADHA.
(8) trans-Hex-2-enoyl-CoA => Hexanoyl-CoA. trans-Hex-2-enoyl-CoA + NADPH + H+ <=> Hexanoyl-CoA + NADP+ (R06985, EC 1.3.1.38). Catalysed by mitochondrial enoyl-[acyl-carrier protein] reductase / trans-2-enoyl-CoA reductase: MECR.
(9) Hexanoyl-CoA + Acetyl-CoA => 3-Oxooctanoyl-CoA. Hexanoyl-CoA + Acetyl-CoA <=> CoA + 3-Oxooctanoyl-CoA (R04747, EC 2.3.1.16). Catalysed by acetyl-CoA acyltransferase 2: 128902111, 128902953; acetyl-CoA acyltransferase: HADHB.
(10) 3-Oxooctanoyl-CoA <=> (S)-3-Hydroxyoctanoyl-CoA. (S)-3-Hydroxyoctanoyl-CoA + NAD+ <=> 3-Oxooctanoyl-CoA + NADH + H+ (R04745, EC 1.1.1.211, 1.1.1.35). Catalysed by 3-hydroxyacyl-CoA dehydrogenase: HADH; enoyl-CoA hydratase / long-chain 3-hydroxyacyl-CoA dehydrogenase: HADHA.
(11) (S)-3-Hydroxyoctanoyl-CoA <=> trans-Oct-2-enoyl-CoA. (S)-3-Hydroxyoctanoyl-CoA <=> trans-Oct-2-enoyl-CoA + H2O (R04746, EC 4.2.1.17). Catalysed by enoyl-CoA hydratase: ECHS1; enoyl-CoA hydratase / long-chain 3-hydroxyacyl-CoA dehydrogenase: HADHA.
(12) trans-Oct-2-enoyl-CoA => Octanoyl-CoA. Octanoyl-CoA + NADP+ <=> trans-Oct-2-enoyl-CoA + NADPH + H+ (R03776, EC 1.3.1.38). Catalysed by mitochondrial enoyl-[acyl-carrier protein] reductase / trans-2-enoyl-CoA reductase: MECR.
(13) Octanoyl-CoA + Acetyl-CoA => 3-Oxodecanoyl-CoA. Octanoyl-CoA + Acetyl-CoA <=> CoA + 3-Oxodecanoyl-CoA (R03778, EC 2.3.1.16). Catalysed by acetyl-CoA acyltransferase 2: 128902111, 128902953; acetyl-CoA acyltransferase: HADHB.
(14) 3-Oxodecanoyl-CoA <=> (S)-Hydroxydecanoyl-CoA. (S)-Hydroxydecanoyl-CoA + NAD+ <=> 3-Oxodecanoyl-CoA + NADH + H+ (R04743, EC 1.1.1.211, 1.1.1.35). Catalysed by 3-hydroxyacyl-CoA dehydrogenase: HADH; enoyl-CoA hydratase / long-chain 3-hydroxyacyl-CoA dehydrogenase: HADHA.
(15) (S)-Hydroxydecanoyl-CoA <=> trans-Dec-2-enoyl-CoA. (S)-Hydroxydecanoyl-CoA <=> trans-Dec-2-enoyl-CoA + H2O (R04744, EC 4.2.1.17). Catalysed by enoyl-CoA hydratase: ECHS1; enoyl-CoA hydratase / long-chain 3-hydroxyacyl-CoA dehydrogenase: HADHA.
(16) trans-Dec-2-enoyl-CoA => Decanoyl-CoA. Decanoyl-CoA + NADP+ <=> trans-Dec-2-enoyl-CoA + NADPH + H+ (R04753, EC 1.3.1.38). Catalysed by mitochondrial enoyl-[acyl-carrier protein] reductase / trans-2-enoyl-CoA reductase: MECR.
(17) Decanoyl-CoA + Acetyl-CoA => 3-Oxododecanoyl-CoA. Decanoyl-CoA + Acetyl-CoA <=> CoA + 3-Oxododecanoyl-CoA (R04742, EC 2.3.1.16). Catalysed by acetyl-CoA acyltransferase 2: 128902111, 128902953; acetyl-CoA acyltransferase: HADHB.
(18) 3-Oxododecanoyl-CoA <=> (S)-3-Hydroxydodecanoyl-CoA. (S)-3-Hydroxydodecanoyl-CoA + NAD+ <=> 3-Oxododecanoyl-CoA + NADH + H+ (R04741, EC 1.1.1.211, 1.1.1.35). Catalysed by 3-hydroxyacyl-CoA dehydrogenase: HADH; enoyl-CoA hydratase / long-chain 3-hydroxyacyl-CoA dehydrogenase: HADHA.
(19) (S)-3-Hydroxydodecanoyl-CoA <=> 2-trans-Dodecenoyl-CoA. (S)-3-Hydroxydodecanoyl-CoA <=> 2-trans-Dodecenoyl-CoA + H2O (R04170, EC 4.2.1.17). Catalysed by enoyl-CoA hydratase: ECHS1; enoyl-CoA hydratase / long-chain 3-hydroxyacyl-CoA dehydrogenase: HADHA.
(20) 2-trans-Dodecenoyl-CoA => Lauroyl-CoA. Lauroyl-CoA + NADP+ <=> 2-trans-Dodecenoyl-CoA + NADPH + H+ (R03856, EC 1.3.1.38). Catalysed by mitochondrial enoyl-[acyl-carrier protein] reductase / trans-2-enoyl-CoA reductase: MECR.
(21) Lauroyl-CoA + Acetyl-CoA => 3-Oxotetradecanoyl-CoA. Lauroyl-CoA + Acetyl-CoA <=> CoA + 3-Oxotetradecanoyl-CoA (R03858, EC 2.3.1.16). Catalysed by acetyl-CoA acyltransferase 2: 128902111, 128902953; acetyl-CoA acyltransferase: HADHB.
(22) 3-Oxotetradecanoyl-CoA <=> (S)-3-Hydroxytetradecanoyl-CoA. (S)-3-Hydroxytetradecanoyl-CoA + NAD+ <=> 3-Oxotetradecanoyl-CoA + NADH (R04739, EC 1.1.1.211, 1.1.1.35). Catalysed by 3-hydroxyacyl-CoA dehydrogenase: HADH; enoyl-CoA hydratase / long-chain 3-hydroxyacyl-CoA dehydrogenase: HADHA.
(23) (S)-3-Hydroxytetradecanoyl-CoA <=> trans-Tetradec-2-enoyl-CoA. (S)-3-Hydroxytetradecanoyl-CoA <=> trans-Tetradec-2-enoyl-CoA + H2O (R04740, EC 4.2.1.17). Catalysed by enoyl-CoA hydratase: ECHS1; enoyl-CoA hydratase / long-chain 3-hydroxyacyl-CoA dehydrogenase: HADHA.
(24) trans-Tetradec-2-enoyl-CoA => Tetradecanoyl-CoA. Tetradecanoyl-CoA + NADP+ <=> trans-Tetradec-2-enoyl-CoA + NADPH + H+ (R03989, EC 1.3.1.38). Catalysed by mitochondrial enoyl-[acyl-carrier protein] reductase / trans-2-enoyl-CoA reductase: MECR.
(25) Tetradecanoyl-CoA + Acetyl-CoA => 3-Oxopalmitoyl-CoA. Tetradecanoyl-CoA + Acetyl-CoA <=> CoA + 3-Oxopalmitoyl-CoA (R03991, EC 2.3.1.16). Catalysed by acetyl-CoA acyltransferase 2: 128902111, 128902953; acetyl-CoA acyltransferase: HADHB.
(26) 3-Oxopalmitoyl-CoA <=> (S)-3-Hydroxyhexadecanoyl-CoA. (S)-3-Hydroxyhexadecanoyl-CoA + NAD+ <=> 3-Oxopalmitoyl-CoA + NADH + H+ (R04737, EC 1.1.1.211, 1.1.1.35). Catalysed by 3-hydroxyacyl-CoA dehydrogenase: HADH; enoyl-CoA hydratase / long-chain 3-hydroxyacyl-CoA dehydrogenase: HADHA.
(27) (S)-3-Hydroxyhexadecanoyl-CoA <=> trans-Hexadec-2-enoyl-CoA. (S)-3-Hydroxyhexadecanoyl-CoA <=> trans-Hexadec-2-enoyl-CoA + H2O (R04738, EC 4.2.1.17). Catalysed by enoyl-CoA hydratase: ECHS1; enoyl-CoA hydratase / long-chain 3-hydroxyacyl-CoA dehydrogenase: HADHA.
(28) trans-Hexadec-2-enoyl-CoA => Palmitoyl-CoA. Palmitoyl-CoA + NADP+ <=> trans-Hexadec-2-enoyl-CoA + NADPH + H+ (R01278, EC 1.3.1.38). Catalysed by mitochondrial enoyl-[acyl-carrier protein] reductase / trans-2-enoyl-CoA reductase: MECR.

Further reactions:
* Palmitoyl-CoA => Hexadecanoic acid. Palmitoyl-CoA + H2O <=> CoA + Hexadecanoic acid (R01274, EC 3.1.2.2, 3.1.2.22). Catalysed by acyl-coenzyme A thioesterase 1/2/4: 128908462, 128908863, 128909492; palmitoyl-protein thioesterase: PPT1 (128918868); acyl-coenzyme A thioesterase 7: ACOT7 (128918443).
* Malonyl-CoA + Very-long-chain acyl-CoA => Very-long-chain 3-oxoacyl-CoA. Very-long-chain acyl-CoA + Malonyl-CoA <=> Very-long-chain 3-oxoacyl-CoA + CO2 + CoA (R10825, EC 2.3.1.199). Catalysed by elongation of very long chain fatty acids protein 6: ELOVL6 (128910107); elongation of very long chain fatty acids protein 2: ELOVL2 (128905566); elongation of very long chain fatty acids protein 5: ELOVL5 (128907243); elongation of very long chain fatty acids protein 1: ELOVL1 (128913558); elongation of very long chain fatty acids protein 4: 128904387, ELOVL4 (128906719); elongation of very long chain fatty acids protein 7: ELOVL7 (128902757).
* Very-long-chain 3-oxoacyl-CoA => Very-long-chain (3R)-3-hydroxyacyl-CoA. Very-long-chain (3R)-3-hydroxyacyl-CoA + NADP+ <=> Very-long-chain 3-oxoacyl-CoA + NADPH + H+ (R10826, EC 1.1.1.330). Catalysed by 17beta-estradiol 17-dehydrogenase / very-long-chain 3-oxoacyl-CoA reductase: HSD17B12 (128908799).
* Very-long-chain (3R)-3-hydroxyacyl-CoA => Very-long-chain trans-2,3-dehydroacyl-CoA. Very-long-chain (3R)-3-hydroxyacyl-CoA <=> Very-long-chain trans-2,3-dehydroacyl-CoA + H2O (R10827, EC 4.2.1.134). Catalysed by very-long-chain (3R)-3-hydroxyacyl-CoA dehydratase: HACD4 (128902731), HACD1 (128905993), HACD2 (128913159), HACD3 (128914785).
* Very-long-chain trans-2,3-dehydroacyl-CoA => Long-chain acyl-CoA. Very-long-chain acyl-CoA + NADP+ <=> Very-long-chain trans-2,3-dehydroacyl-CoA + NADPH + H+ (R10828, EC 1.3.1.93). Catalysed by very-long-chain enoyl-CoA reductase: TECR (128914067).
* Long-chain acyl-CoA => Long-chain fatty acid. Long-chain acyl-CoA + H2O <=> Long-chain fatty acid + CoA (R09450, EC 3.1.2.2). Catalysed by acyl-coenzyme A thioesterase 1/2/4: 128908462, 128908863, 128909492; acyl-coenzyme A thioesterase 7: ACOT7; acyl-coenzyme A thioesterase MBLAC2: MBLAC2 (128902710).

Modules complete in this genome:
* Fatty acid elongation in endoplasmic reticulum (M00415)
* Fatty acid elongation in mitochondria (M00085)
